UDP-N-acetyl-alpha-D-glucosamine biosynthesis in Naumovozyma dairenensis CBS 421

Class: Nucleotide-sugar biosynthesis. Proteins placed by automatic annotation (unreviewed entries).

Sub-pathway: N-acetyl-alpha-D-glucosamine 1-phosphate from alpha-D-glucosamine 6-phosphate (route I)
Step 1 of 2: glucosamine-phosphate N-acetyltransferase (EC 2.3.1.4). Genes: NDAI0G03270 (NDAI_0G03270, G0WE93)
  D-glucosamine 6-phosphate + acetyl-CoA = N-acetyl-D-glucosamine 6-phosphate + CoA + H(+) [RHEA:10292]
Step 2 of 2: phosphoacetylglucosamine mutase (EC 5.4.2.3). Genes: NDAI0K02890 (NDAI_0K02890, G0WI69)
  N-acetyl-alpha-D-glucosamine 1-phosphate = N-acetyl-D-glucosamine 6-phosphate [RHEA:23804]

Sub-pathway: alpha-D-glucosamine 6-phosphate from D-fructose 6-phosphate
Step 1 of 1: glutamine--fructose-6-phosphate transaminase (isomerizing) (EC 2.6.1.16). Genes: NDAI0K02700 (NDAI_0K02700, G0WI50)
  D-fructose 6-phosphate + L-glutamine = D-glucosamine 6-phosphate + L-glutamate [RHEA:13237]
